(R)-pantothenate biosynthesis in Camellia sinensis var. sinensis

Class: Cofactor biosynthesis. Proteins placed by automatic annotation (unreviewed entries).

Sub-pathway: (R)-pantoate from 3-methyl-2-oxobutanoate
Step 1 of 2: 3-methyl-2-oxobutanoate hydroxymethyltransferase (EC 2.1.2.11). Genes: TEA_007631 (A0A4S4DRN2), TEA_006246 (A0A4S4DV87), TEA_015612 (A0A4S4E4H6), TEA_012836 (A0A4S4ERP7), TEA_024543 (A0A4S4EZK9), TEA_010884 (A0A4V3WNE1)
  (6R)-5,10-methylene-5,6,7,8-tetrahydrofolate + 3-methyl-2-oxobutanoate + H2O = 2-dehydropantoate + (6S)-5,6,7,8-tetrahydrofolate [RHEA:11824]

Sub-pathway: (R)-pantothenate from (R)-pantoate and beta-alanine
Step 1 of 1: pantoate--beta-alanine ligase (AMP-forming) (EC 6.3.2.1). Genes: TEA_014323 (A0A4S4EDR1)
  (R)-pantoate + beta-alanine + ATP = (R)-pantothenate + AMP + diphosphate + H(+) [RHEA:10912]

Not placed at a step:
Other members. Genes: TEA_004731 (A0A4S4DM57)
